Siroheme biosynthesis in Rufibacter radiotolerans

Class: Porphyrin-containing compound metabolism. Proteins placed by automatic annotation (unreviewed entries).

Sub-pathway: sirohydrochlorin from precorrin-2
Step 1 of 1: precorrin-2 dehydrogenase (EC 1.3.1.76). Genes: TH63_14040 (A0A0H4W7S0)
  precorrin-2 + NAD(+) = sirohydrochlorin + NADH + 2 H(+) [RHEA:15613]
